EMBL GEMs Limnothrix rosea IAM M 220: Transport, extracellular
Organism: Limnothrix rosea IAM M 220
25 reactions and 6 genes.
The model file names no subsystems; reactions are grouped by the subsystem or pathway that their identifiers have in BiGG, VMH, KEGG or MetaCyc, so a group may be only a fragment of its pathway.

reaction | equation | compartment | EC | gene rule | PMID
ABUTt2r: 4 aminobutyrate reversible transport in via proton symport | 4-Aminobutanoate [extracellular space] + H+ [extracellular space] <=> 4-Aminobutanoate [cytosol] + H+ [cytosol] | several | - | - | -
ACALDt: Acetaldehyde reversible transport | Acetaldehyde [extracellular space] <=> Acetaldehyde [cytosol] | several | - | none (spontaneous) | -
ACt2r: Acetate reversible transport via proton symport | Acetate [extracellular space] + H+ [extracellular space] <=> Acetate [cytosol] + H+ [cytosol] | several | - | - | -
AKGt2r: 2 oxoglutarate reversible transport via symport | 2-Oxoglutarate [extracellular space] + H+ [extracellular space] <=> 2-Oxoglutarate [cytosol] + H+ [cytosol] | several | - | WP_075892933.1 | -
CADVt: Lysine/Cadaverine antiporter | 1,5-Diaminopentane [cytosol] + H+ [extracellular space] + L-Lysine [extracellular space] => H+ [cytosol] + L-Lysine [cytosol] + 1,5-Diaminopentane [extracellular space] | several | - | - | -
CHLt2: Choline transport via proton symport | Choline [extracellular space] + H+ [extracellular space] <=> Choline [cytosol] + H+ [cytosol] | several | - | - | -
CO2t: CO2 transporter via diffusion | CO2 [extracellular space] <=> CO2 [cytosol] | several | - | none (spontaneous) | -
DADNt2: Deoxyadenosine transport in via proton symport | Deoxyadenosine [extracellular space] + H+ [extracellular space] => Deoxyadenosine [cytosol] + H+ [cytosol] | several | - | WP_075894172.1 | -
D_LACt2: D lactate transport via proton symport | H+ [extracellular space] + D-Lactate [extracellular space] <=> H+ [cytosol] + D-Lactate [cytosol] | several | - | WP_075892154.1 | -
DURIt2: Deoxyuridine transport in via proton symport | Deoxyuridine [extracellular space] + H+ [extracellular space] => Deoxyuridine [cytosol] + H+ [cytosol] | several | - | WP_075894172.1 | -
ETHAt: Ethanolamine transport via diffusion  extracellular | Ethanolamine [extracellular space] <=> Ethanolamine [cytosol] | several | - | - | -
GUAt: Guanine transport | Guanine [extracellular space] <=> Guanine [cytosol] | several | - | - | -
H2Ot: H2O transport via diffusion | H2O [extracellular space] <=> H2O [cytosol] | several | - | none (spontaneous) | -
H2St | Hydrogen sulfide [extracellular space] <=> Hydrogen sulfide [cytosol] | several | - | none (spontaneous) | -
METt2r: L methionine reversible transport via proton symport | H+ [extracellular space] + L-Methionine [extracellular space] <=> H+ [cytosol] + L-Methionine [cytosol] | several | - | - | -
NAt3_1: Sodium proton antiporter  HNA is 11 | Sodium [cytosol] + H+ [extracellular space] => H+ [cytosol] + Sodium [extracellular space] | several | - | WP_075890953.1 | -
NH4t: Ammonia reversible transport | Ammonium [extracellular space] <=> Ammonium [cytosol] | several | - | none (spontaneous) | -
NOt: NO transport (diffusion) | Nitric oxide [extracellular space] <=> Nitric oxide [cytosol] | several | - | - | -
O2t: O2 transport  diffusion | O2 [extracellular space] <=> O2 [cytosol] | several | - | none (spontaneous) | -
PNTOt4: Pantothenate sodium symporter | Sodium [extracellular space] + (R)-Pantothenate [extracellular space] <=> Sodium [cytosol] + (R)-Pantothenate [cytosol] | several | - | WP_075894027.1 | -
PTRCORNt7: Putrescine/ornithine antiporter | Ornithine [cytosol] + Putrescine [extracellular space] <=> Putrescine [cytosol] + Ornithine [extracellular space] | several | - | - | -
PYDXNtr: Pyridoxine transport via diffusion | Pyridoxine [extracellular space] <=> Pyridoxine [cytosol] | several | - | - | -
SPMDt3: Spermidine transport out via proton antiport | Spermidine [cytosol] + H+ [extracellular space] => H+ [cytosol] + Spermidine [extracellular space] | several | - | WP_075889090.1 | -
SUCCt2r: Succinate transport via proton symport | H+ [extracellular space] + Succinate [extracellular space] <=> H+ [cytosol] + Succinate [cytosol] | several | - | WP_075892933.1 | -
URIt2: Uridine transport in via proton symport | H+ [extracellular space] + Uridine [extracellular space] => H+ [cytosol] + Uridine [cytosol] | several | - | WP_075894172.1 | -